Riboflavin metabolism in unclassified Lachnospiraceae (metagenomic species pangenome msp_0448)
Subsystem of Gut microbiome atlas model msp_0448, a genome-scale metabolic model of unclassified Lachnospiraceae (metagenomic species pangenome msp_0448). It holds 6 reactions.
The model file names no subsystems; reactions are grouped by the subsystem or pathway that their identifiers have in BiGG, VMH, KEGG or MetaCyc, so a group may be only a fragment of its pathway.

1. GTP 7,8-8,9-dihydrolase (pyrophosphate-forming) (rxn00300), EC 3.5.4.25
   3 H2O + GTP → PPi + Formate + H+ + 2,5-Diamino-6-(5'-phosphoribosylamino)-4-pyrimidineone  (cytosol)

2. ATP:riboflavin 5'-phosphotransferase (rxn00392), EC 2.7.1.26
   ATP + Riboflavin → ADP + FMN  (cytosol)

3. ATP:FMN adenylyltransferase (rxn00122), EC 2.7.7.2
   ATP + FMN → PPi + FAD  (cytosol)

4. 5-amino-6-(5-phosphoribitylamino)uracil:NADP+ 1'-oxidoreductase (rxn02474), EC 1.1.1.193
   NADPH + H+ + 5-Amino-6--5-phosphoribosylaminouracil → NADP + 5-Amino-6--5-phosphoribitylaminouracil  (cytosol)

5. pyrimidine phosphatase (rxn05039), EC 3.1.3.-
   H2O + 5-Amino-6--5-phosphoribitylaminouracil → Phosphate + H+ + 4--1-D-Ribitylamino-5-aminouracil  (cytosol)

6. 3,4-Dihydroxy-2-butanone 4-phosphate synthase (rxn05040), EC 4.1.99.12
   D-Ribulose5-phosphate → Formate + H+ + 3-4-dihydroxy-2-butanone4-phosphate  (cytosol)